Clohesyomyces aquaticus v1.0 (Cloaq1)
=====================================

Carbohydrate-active enzymes of this genome, by CAZy family (JGI protein ids).
Taxonomy ID: 1231657
Lineage: cellular organisms; Eukaryota; Opisthokonta; Fungi; Dikarya; Ascomycota; saccharomyceta; Pezizomycotina; leotiomyceta; dothideomyceta; Dothideomycetes; Pleosporomycetidae; Pleosporales; Lindgomycetaceae; Clohesyomyces
PMID: 28481340
Glycoside Hydrolases (GH) in 338 proteins; GlycosylTransferases (GT) in 119 proteins; Polysaccharide Lyases (PL) in 9 proteins; Carbohydrate Esterases (CE) in 37 proteins; Auxiliary Activitys (AA) in 136 proteins; Carbohydrate-Binding Modules (CBM) in 77 proteins

GH1
  598193
  583787
GH2
  599449
  607807
  612102
  552605
  498182
  477737
  542701
  640322
  624688
  572368
  251288
GH3
  543749
  487478
  495921
  483699
  504461
  626137
  626115
  598935
  167193
  488507
  472333
  600572
  43517
  606226
  478269
  607821
GH5
  240441
  473194
  606803
  454381
  627110
  567004
  637840
  649192
  542436
  482841
  608983
  587818
  623251
  482507
  499797
  490198
  139889
  602599
  607399
GH5+CBM1
  491986
GH6
  652949
  474571
GH7
  480774
  547111
  627750
  573255
  474788
  495678
  475808
  624995
GH7+CBM1
  624809
GH10
  483023
  492475
  298782
GH10+CBM1
  624825
GH11
  84917
  506085
  622940
  571130
  591781
  590970
  493684
  609237
  495949
  492701
GH12
  588729
  607617
  629125
GH13
  481150
  630591
  107565
  331679
  671461
  672564
  584021
GH13+CBM20
  496206
GH13+GH133
  487464
GH13+GT5
  619152
  535653
  473774
GH15
  562356
  475910
GH15+CBM20
  580886
  582429
GH16
  473046
  564744
  676965
  488244
  592772
  569541
  659729
  556722
  476132
  602209
  14400
  38423
  622008
  558557
  661807
  604662
  294400
  603268
GH16+AA5
  595240
GH17
  606459
  576091
  480559
  473844
  628977
  539463
  642996
  622634
GH18
  471193
  634477
  552155
  567902
  630651
  606052
  592682
  565394
  46428
  592200
  579741
GH18+CBM18
  511782
GH20
  594012
  572439
  564747
  607827
GH24
  587926
GH25
  666460
GH26
  674012
GH27
  489063
  660366
  559371
  156264
  488081
  316339
  156248
  481162
GH27+CBM13
  589929
GH27+CBMnc
  661859
GH28
  435239
  552065
  579137
  654868
  590151
  489266
GH29
  643079
  552574
  583615
GH30
  596963
  473112
  490146
  591674
GH31
  588793
  584272
  498086
  472126
  622588
  494695
  552514
  596153
GH32
  477142
  640958
  594447
GH33
  580413
  500563
GH35
  498109
  672067
  480781
GH36
  551900
  221358
GH37
  657472
  246698
GH38
  598713
GH39
  494287
  609163
GH43
  628610
  605950
  565844
  522105
  172456
  472163
GH43+CBM35
  624817
  625231
GH43+CBM6
  588009
GH43+CBM91
  624343
  579038
  609063
  631161
  475010
  325652
GH45
  626337
  241563
  472957
GH45+CBM1+CBM1+CBM1
  547899
GH47
  607213
  485639
  625560
  571068
  600401
  599035
  494998
  561597
  587998
  483166
  481603
  563635
  566995
GH51
  492496
  489181
  576189
GH53
  576562
GH54+CBM42
  609121
GH55
  178660
  377300
  253252
  628181
GH62
  575439
  672944
GH63
  567114
GH64
  554302
GH65+CBMnc
  479665
GH67
  475664
GH71
  515465
  151800
GH72
  342256
  480108
  511594
  577989
  582436
  465766
  575978
GH72+CBM43
  550632
  622658
GH75
  612762
  656615
GH76
  628527
  569814
  494614
  599186
  611002
  624353
  534127
GH78
  625253
  544169
  623402
  635763
GH79
  495638
  548540
  531271
  497973
GH81
  593844
  481285
GH85
  574785
GH89
  628451
GH92
  595259
  604259
  573474
  474781
  482991
  499158
  659786
GH93
  586178
  491366
  668727
  486244
  626260
  625001
GH94
  568866
GH95
  585708
GH105
  443268
  323410
  518142
GH106
  579115
GH114
  622736
  6302
  438131
GH114+CBM1
  115807
GH115
  524762
  176731
GH125
  260384
  622593
  490544
GH128
  598062
  607323
  640914
  563410
  623614
GH131+CBM1
  611806
GH132
  276124
GH135
  475560
  553060
  609970
  483078
  526261
GH139
  675600
GH141
  652167
GH146
  647982
GH152
  561353
GH154
  493114
GHnc
  446735
  570903
  628945
  564001
  10185
  604246
  604768
  457742
  102101
  496557
  471879
  582236
  589356
  563971
  486633
GHnc+CBM50
  588659
GT1
  481327
  526063
  614137
  629563
  598830
  472350
  572560
  668648
  556260
  594746
  592141
GT2
  641868
  603650
  603319
  452916
  574057
  579209
  615553
  593023
  508891
  492712
  602537
  473302
  590795
  553846
  598958
  365953
  262076
GT3
  472264
GT4
  623603
  598235
  474482
  618161
  595815
  573079
GT8
  202962
  625886
  617364
  643185
  626521
  486578
  345334
GT15
  602431
  530114
  594061
  71346
GT20
  140712
  601518
  494523
  623869
  119229
GT21
  472412
GT22
  305211
  136866
  623891
  127663
GT24
  652000
GT31
  475643
GT32
  494669
  472647
  51299
GT33
  620076
GT34
  70239
  625736
  595962
  486702
  199889
GT35
  475716
GT39
  471186
  515005
GT41
  624978
GT48
  598119
GT50
  595238
GT57
  488132
  602047
GT58
  265906
GT59
  626016
GT62
  456414
  605798
  674690
GT66
  572997
GT69
  627540
  539090
  608612
  556839
  620651
GT71
  459622
GT76
  536151
GT90
  593316
  614650
  476147
  436121
  672326
  567608
GTnc
  597681
  578395
  479885
  481719
  623473
  664623
  580194
  449321
  504356
  481549
  476191
  622801
  671977
  607508
  483732
  376245
  179453
  90366
  626262
  628747
  498702
  3859
PL1
  585111
  605806
  621666
  552498
PL3
  483482
PL4
  485385
  606801
PL20
  558295
PL26
  482093
CE1
  489308
  595403
  500897
  607188
  647099
  437005
  656214
CE1+CBM1
  602333
CE3
  585435
  675644
  625608
CE4
  662923
  353706
  627583
  589366
CE5
  489122
  493747
  596044
  498344
  447171
  581997
  626507
  99529
  625041
CE8
  497631
CE9
  513611
  478955
CE12
  350390
  554326
CE15
  542704
  474447
CE16
  575860
  627918
CEnc
  296638
AA1
  675637
  566777
  623707
  584336
  589054
  582373
  658071
  607287
  625658
  581779
  576599
  608098
  488744
  489184
  592394
  521227
  634286
  486266
  511928
AA2
  579933
  626778
  491244
  617379
  570811
  477412
  622936
  587383
AA3
  591563
  626531
  498116
  571409
  637732
  568208
  505986
  589752
  674383
  615538
  627909
  606829
  608273
  543198
  512733
  577878
  589208
  541245
  534040
  591247
  567785
  180803
  605869
  603726
  572648
  525573
  645247
  640042
  568513
  479597
  602927
  254059
  629048
  488486
AA4
  604030
  606114
  479586
AA5
  677633
  476076
AA6
  387236
AA7
  562044
AA8
  606762
  485303
  446515
  226654
AA8+AA12
  626833
  602846
AA8+AA3
  629431
AA8+AA3+CBM1
  577937
AA9
  190541
  669737
  596984
  176086
  323325
  487697
  585192
  572764
  592190
  469656
  491433
  589812
  592667
  596238
  515558
  165993
  619327
  492491
  560906
  497459
  477363
  569249
  593030
  624889
  525530
  498421
  500705
  627584
  621417
  459295
  475434
  269385
  628268
  533976
AA9+CBM1
  102091
  311495
  156835
AA11
  497109
  471561
  482815
  497237
  597734
AA12
  482136
  484661
  17449
  598286
AA13+CBM20
  496178
AA14
  4871
AA16
  670863
  622010
  472488
AAnc
  603557
  612675
CBM1
  627669
  600748
  603202
  624366
CBM1+GH10
  675539
  482571
CBM1+GH45
  573940
CBM1+GH5
  503060
CBM1+GH6
  598031
CBM18+AA7
  621631
CBM18+CBM18+CBM18
  540021
  553552
  576243
  223663
CBM18+CBM18+CBM18+CBM18+AA5
  6193
CBM18+CBM18+GH18
  484772
  663822
  662986
CBM18+CE4+CBM18+CBM18
  587561
CBM18+GH16
  607511
CBM18+GH18
  572769
  495080
CBM21
  598590
CBM48
  13025
CBM48+GH13
  610609
CBM50
  600334
  539710
  580446
  571551
  520640
CBM50+CBM18+CBM18
  437611
CBM50+CBM18+CBM18+CBM18
  534999
CBM50+CBM50
  614845
CBM50+CBM50+CBM50
  563775
  57224
CBM50+CBM50+CBM50+CBM50
  663821
CBM50+CBM50+CBM50+CBM50+CBM50
  521866
CBM52+CBM52
  567408
CBM63
  304732
CBM87+CE18
  622737
  579432
CBMnc
  441373
  290678